A KEGG organism pathway
Organism: Thermothielavioides terrestris (Eukaryotes > Fungi > Ascomycetes > Sordariomycetes)
The steps and any description are KEGG's general ones. This genome's genes are matched to them by orthology.

Reaction sequence 1
1. L-Glutamate => N-Acetyl-L-glutamate. Acetyl-CoA + L-Glutamate <=> CoA + N-Acetyl-L-glutamate (R00259, EC 2.3.1.1). Catalysed by amino-acid N-acetyltransferase: THITE_2115397; glutamate N-acetyltransferase / amino-acid N-acetyltransferase: THITE_2106867.
2. N-Acetyl-L-glutamate => N-Acetyl-L-glutamate 5-phosphate. ATP + N-Acetyl-L-glutamate <=> ADP + N-Acetyl-L-glutamate 5-phosphate (R02649, EC 2.7.2.8). Catalysed by N-acetyl-gamma-glutamyl-phosphate reductase / acetylglutamate kinase: THITE_2112855.
3. N-Acetyl-L-glutamate 5-phosphate => N-Acetyl-L-glutamate 5-semialdehyde. N-Acetyl-L-glutamate 5-semialdehyde + Orthophosphate + NADP+ <=> N-Acetyl-L-glutamate 5-phosphate + NADPH + H+ (R03443, EC 1.2.1.38). Catalysed by N-acetyl-gamma-glutamyl-phosphate reductase / acetylglutamate kinase: THITE_2112855.
4. N-Acetyl-L-glutamate 5-semialdehyde => N-Acetylornithine. N-Acetylornithine + 2-Oxoglutarate <=> N-Acetyl-L-glutamate 5-semialdehyde + L-Glutamate (R02283, EC 2.6.1.11). Catalysed by acetylornithine aminotransferase: THITE_2124609.
5. N-Acetylornithine <=> L-Ornithine. N-Acetylornithine + L-Glutamate <=> L-Ornithine + N-Acetyl-L-glutamate (R02282, EC 2.3.1.35). Catalysed by glutamate N-acetyltransferase / amino-acid N-acetyltransferase: THITE_2106867.

Reaction sequence 2
1. Carbamoyl phosphate + L-Ornithine => L-Citrulline. Carbamoyl phosphate + L-Ornithine <=> Orthophosphate + L-Citrulline (R01398, EC 2.1.3.3). Catalysed by ornithine carbamoyltransferase: THITE_2124259.
2. L-Citrulline + L-Aspartate => N-(L-Arginino)succinate. ATP + L-Citrulline + L-Aspartate <=> AMP + Diphosphate + N-(L-Arginino)succinate (R01954, EC 6.3.4.5). Catalysed by argininosuccinate synthase: THITE_2124533.
3. N-(L-Arginino)succinate => L-Arginine + Fumarate. N-(L-Arginino)succinate <=> Fumarate + L-Arginine (R01086, EC 4.3.2.1). Catalysed by argininosuccinate lyase: THITE_2111107.

Reaction sequence 3 (genes listed for only part of it)
1. Ammonia => L-Glutamine. ATP + L-Glutamate + Ammonia <=> ADP + Orthophosphate + L-Glutamine (R00253, EC 6.3.1.2). Catalysed by glutamine synthetase: THITE_2111259, THITE_2170008, THITE_66942.
2. L-Glutamine => Carbamoyl phosphate. 2 ATP + L-Glutamine + HCO3- + H2O <=> 2 ADP + Orthophosphate + L-Glutamate + Carbamoyl phosphate (R00575, EC 6.3.5.5). Catalysed by carbamoyl-phosphate synthase large subunit: THITE_2112231; carbamoyl-phosphate synthase small subunit: THITE_2170362; carbamoyl-phosphate synthase / aspartate carbamoyltransferase: THITE_2115457.
3. Carbamoyl phosphate => L-Citrulline. Reaction R01398 (THITE_2124259), as in step 1 of reaction sequence 2.
4. L-Citrulline => N-(L-Arginino)succinate. Reaction R01954 (THITE_2124533), as in step 2 of reaction sequence 2.
5. N-(L-Arginino)succinate => L-Arginine. Reaction R01086 (THITE_2111107), as in step 3 of reaction sequence 2.
6. L-Arginine => CO2 + Ammonia. Reaction R13308. No gene is listed for this step.

Further reactions
* L-Arginine => L-Ornithine + Urea. L-Arginine + H2O <=> L-Ornithine + Urea (R00551, EC 3.5.3.1). Catalysed by arginase: THITE_2116544.
* L-Glutamate <=> Ammonia. L-Glutamate + NAD+ + H2O <=> 2-Oxoglutarate + Ammonia + NADH + H+ (R00243, EC 1.4.1.2). Catalysed by glutamate dehydrogenase: THITE_2119193.
* L-Glutamate <=> Ammonia. L-Glutamate + NADP+ + H2O <=> 2-Oxoglutarate + Ammonia + NADPH + H+ (R00248, EC 1.4.1.4). Catalysed by glutamate dehydrogenase (NADP+): THITE_2107687.
* L-Glutamine => Ammonia. L-Glutamine + H2O <=> L-Glutamate + Ammonia (R00256, EC 6.3.5.5). Catalysed by carbamoyl-phosphate synthase large subunit: THITE_2112231; carbamoyl-phosphate synthase small subunit: THITE_2170362; carbamoyl-phosphate synthase / aspartate carbamoyltransferase: THITE_2115457.
* Urea => Ammonia + HCO3-. Urea + 2 H2O <=> HCO3- + 2 Ammonia (R13420, EC 3.5.1.5). Catalysed by urease: THITE_2113576.
* 2-Oxoglutarate => L-Glutamate. L-Alanine + 2-Oxoglutarate <=> Pyruvate + L-Glutamate (R00258, EC 2.6.1.2). Catalysed by alanine transaminase: THITE_2109783.
* 2-Oxoglutarate => L-Glutamate. L-Aspartate + 2-Oxoglutarate <=> Oxaloacetate + L-Glutamate (R00355, EC 2.6.1.1). Catalysed by aspartate aminotransferase, cytoplasmic: THITE_2116099; aspartate aminotransferase, mitochondrial: THITE_2097947.

This pathway is Arginine biosynthesis - Thermothielavioides terrestris.
KEGG pathway ttt00220
Class: Metabolism > Amino acid metabolism

Modules complete in this genome
* Ornithine biosynthesis, glutamate => ornithine (M00028)
* Arginine biosynthesis, ornithine => arginine (M00844)
